[NiFe] hydrogenase maturation in Methanotorris formicicus Mc-S-70

Class: Protein modification. Proteins placed by automatic annotation (unreviewed entries).

Member. Genes: MetfoDRAFT_1374 (H1L000)
  C-terminal L-cysteinyl-[HypE protein] + carbamoyl phosphate + ATP + H2O = C-terminal S-carboxamide-L-cysteinyl-[HypE protein] + AMP + phosphate + diphosphate + H(+) [RHEA:55636]
